Organism: Cesiribacter andamanensis AMV16. Proteins placed by automatic annotation (unreviewed entries).

Sub-pathway: 5-aminolevulinate from L-glutamyl-tRNA(Glu)
Step 1 of 2: glutamyl-tRNA reductase (EC 1.2.1.70). Genes: hemA (ADICEAN_00575, M7P135)
  (S)-4-amino-5-oxopentanoate + tRNA(Glu) + NADP(+) = L-glutamyl-tRNA(Glu) + NADPH + H(+) [RHEA:12344]
Step 2 of 2: glutamate-1-semialdehyde 2,1-aminomutase (EC 5.4.3.8). Genes: hemL (ADICEAN_02181, M7NW76)
  (S)-4-amino-5-oxopentanoate = 5-aminolevulinate [RHEA:14265]

Sub-pathway: coproporphyrinogen-III from 5-aminolevulinate
Step 1 of 4: porphobilinogen synthase (EC 4.2.1.24). Genes: hemB (ADICEAN_03086, M7N3J4)
  2 5-aminolevulinate = porphobilinogen + 2 H2O + H(+) [RHEA:24064]

Sub-pathway: protoporphyrinogen-IX from coproporphyrinogen-III (AdoMet route)
Step 1 of 1: coproporphyrinogen dehydrogenase (EC 1.3.98.3). Genes: hemN_1 (ADICEAN_00457, M7N735)
  coproporphyrinogen III + 2 S-adenosyl-L-methionine = protoporphyrinogen IX + 2 5'-deoxyadenosine + 2 L-methionine + 2 CO2 [RHEA:15425]

Sub-pathway: protoporphyrin-IX from protoporphyrinogen-IX
Step 1 of 1. Genes: ADICEAN_01338 (M7NYL9)
  protoporphyrinogen IX + 3 A = protoporphyrin IX + 3 AH2 [RHEA:62000]
Step 1 of 1: protoporphyrinogen IX dehydrogenase (quinone) (EC 1.3.5.3). Genes: hemG (ADICEAN_02058, M7N2A4)
  protoporphyrinogen IX + 3 a quinone = protoporphyrin IX + 3 a quinol [RHEA:65032]
  protoporphyrinogen IX + 3 a menaquinone = protoporphyrin IX + 3 a menaquinol [RHEA:27409]
  protoporphyrinogen IX + 3 a ubiquinone = protoporphyrin IX + 3 a ubiquinol [RHEA:63936]

Pathway: protoporphyrin-IX biosynthesis (porphyrin-containing compound metabolism) in Cesiribacter andamanensis AMV16.
